5-phospho-alpha-D-ribose 1-diphosphate biosynthesis in Photorhabdus asymbiotica subsp. asymbiotica ATCC 43949

Class: Metabolic intermediate biosynthesis. Proteins placed by automatic annotation (unreviewed entries).

Sub-pathway: 5-phospho-alpha-D-ribose 1-diphosphate from D-ribose 5-phosphate (route I)
Step 1 of 1: ribose-phosphate diphosphokinase (EC 2.7.6.1). Genes: prs (PAU_02529, C7BN22)
  D-ribose 5-phosphate + ATP = 5-phospho-alpha-D-ribose 1-diphosphate + AMP + H(+) [RHEA:15609]

Not placed at a step:
Member: phosphopentomutase (EC 5.4.2.7). Genes: deoB (PAU_00515, C7BJU1)
  2-deoxy-alpha-D-ribose 1-phosphate = 2-deoxy-D-ribose 5-phosphate [RHEA:27658]
  alpha-D-ribose 1-phosphate = D-ribose 5-phosphate [RHEA:18793]
